EMBL GEMs Planktomarina temperata RCA23: Coenzymes and prosthetic groups
Organism: Planktomarina temperata RCA23
3 reactions and 2 genes.
The model file names no subsystems; reactions are grouped by the subsystem or pathway that their identifiers have in BiGG, VMH, KEGG or MetaCyc, so a group may be only a fragment of its pathway.

- 2 S-Adenosyl-L-methionine + Uroporphyrinogen III → 2 S-Adenosyl-L-homocysteine + 2 H+ + Dihydrosirohydrochlorin in the cytosol. Uroporphyrinogen methyltransferase (EC 2.1.1.107), encoded by cobA.
- NAD+ + Dihydrosirohydrochlorin → H+ + NADH + Sirohydrochlorin in the cytosol. Sirohydrochlorin dehydrogenase  NAD (EC 1.3.1.76), no gene assigned.
- Fe2+ + Sirohydrochlorin → 2 H+ + Siroheme in the cytosol. Sirohydrochlorin ferrochetalase (EC 4.99.1.4), encoded by WP_044050708.1.